Fatty acid beta-oxidation in Sphingomonas aracearum

Class: Lipid metabolism. Proteins placed by automatic annotation (unreviewed entries).

Member: 3-hydroxyacyl-CoA dehydrogenase (EC 1.1.1.35). Genes: DVW87_08870 (A0A369VTJ3)
  a (3S)-3-hydroxyacyl-CoA + NAD(+) = a 3-oxoacyl-CoA + NADH + H(+) [RHEA:22432]
Other members. Genes: DVW87_05540 (A0A369VZQ1)
